A KEGG organism pathway
Organism: Penicillium psychrofluorescens (Eukaryotes > Fungi > Ascomycetes > Eurotiomycetes)
The steps and any description are KEGG's general ones. This genome's genes are matched to them by orthology.
Only part of this genome's gene assignments is listed here.

## Interactions and regulation (reference wiring, genes placed by orthology)
  Key: -> activation, -| inhibition, => induced expression, =| repressed expression, --- binding, -+- dissociation, ..> indirect effect, -/- lost interaction, ... state change.
  vps27 --- PFLUO_LOCUS2175

## Genes
  gcnE (300795205): histone acetyltransferase [K06062; EC 2.3.1.48]
  pin1 (300795833): peptidyl-prolyl cis-trans isomerase NIMA-interacting 1 [K09578; EC 5.2.1.8]
  PFLUO_LOCUS7505 (300793680): SWI/SNF-related matrix-associated actin-dependent regulator of chromatin subfamily B member 1 [K11648]
  vps27 (300790602): hepatocyte growth factor-regulated tyrosine kinase substrate [K12182]
  PFLUO_LOCUS2175 (300787759): ESCRT-I complex subunit TSG101 [K12183]
  PFLUO_LOCUS7791 (300793997): charged multivesicular body protein 6 [K12195]
  PFLUO_LOCUS4224 (300790036): exportin-1 [K14290]
  spt4 (300792097): transcription elongation factor SPT4 [K15171]
  spt5 (300794170): transcription elongation factor SPT5 [K15172]
  PFLUO_LOCUS8480 (300794763): transportin-3 [K15436]

This pathway is Viral life cycle - HIV-1 - Penicillium psychrofluorescens.
KEGG pathway ppsf03250
Class: Genetic Information Processing > Information processing in viruses
